Proline biosynthesis in Candidatus Viadribacter manganicus A272

Genome GCF_001679665.1 (Alphaproteobacteria); 3 of 4 orthologous groups present.

- ProB, Glutamate 5-kinase (COG0263; EC 2.7.2.11): ATE48_RS09740 (WP_156767713.1, 367 aa)
- ProA, Gamma-glutamyl phosphate reductase (COG0014; EC 1.2.1.41): ATE48_RS09745 (WP_066770738.1, 418 aa)
- ProC, Pyrroline-5-carboxylate reductase (COG0345; EC 1.5.1.2): ATE48_RS15025 (WP_156767798.1, 273 aa)
Not found in this genome: OCDMu (COG2423)
